Transferases: transferring sulfur-containing groups (EC 2.8) in the metabolic network rhea_PICST of Scheffersomyces stipitis (strain ATCC 58785 / CBS 6054 / NBRC 10063 / NRRL Y-11545) (Yeast) (Pichia stipitis)

- lipoyl synthase: 2 oxidized [2Fe-2S]-[ferredoxin] + [[Fe-S] cluster scaffold protein carrying a second [4Fe-4S](2+) cluster] + N(6)-octanoyl-L-lysyl-[protein] + 2 S-adenosyl-L-methionine <=> 2 reduced [2Fe-2S]-[ferredoxin] + N(6)-[(R)-dihydrolipoyl]-L-lysyl-[protein] + [[Fe-S] cluster scaffold protein] + 2 5'-deoxyadenosine + 2 hydrogen sulfide + 4 Fe(3+) + 2 L-methionine [generic compartment 1]. Genes: LAB5. EC 2.8.1.8
